UDP-α-D-xylose biosynthesis

Organism: Brachypodium distachyon
Source: BrachypodiumCyc table of 20230103 (computationally predicted pathway/genome database)

Reaction steps:
[UDP-α-D-glucuronate biosynthesis (from UDP-glucose)]
1. UDP-α-D-glucose + H2O + 2 NAD+ => UDP-α-D-glucuronate + 2 NADH + 3 H+ (EC 1.1.1.22; UGD-RXN)
   enzyme: UDP-glucose 6-dehydrogenase, encoded by Bradi1g08120, Bradi1g10650, Bradi4g25140
2. UDP-α-D-glucuronate + H+ => UDP-α-D-xylose + CO2 (EC 4.1.1.35; UDP-GLUCURONATE-DECARBOXYLASE-RXN)
   enzyme: UDP-xylose synthase, encoded by Bradi1g18020, Bradi1g66227, Bradi1g66440, Bradi2g11960, Bradi2g27870, Bradi2g54380, Bradi2g61940

Genes (10): Bradi1g08120, Bradi1g10650, Bradi4g25140, Bradi1g18020, Bradi1g66227, Bradi1g66440, Bradi2g11960, Bradi2g27870, Bradi2g54380, Bradi2g61940

Identifier: PWY-4821
Synonyms: UDP-xylose biosynthesis; UDP-D-xylose biosynthesis
Pathway class: UDP-sugar Biosynthesis
Sub-pathways: UDP-α-D-glucuronate biosynthesis (from UDP-glucose)
Linked pathways: UDP-α-D-glucose -> UDP-α-D-glucose biosynthesis
Evidence in the reference record: computational

Summary (from the reference record of this pathway):
General Information: UDP-xylose (UDP-Xyl) is a nucleotide sugar involved in the synthesis of diverse plant cell wall hemicellulose (xyloglucan, xylan) and minor plant metabolites. Moreover, UDP-Xyl is required for the synthesis of glycoproteins, animal proteoglycans and fungal polysaccharides (for review see [PMID 12481102]). This Pathway in Plants: In plants, the biosynthesis of UDP-Xyl occurs both in the cytosol and in membrane-bound compartments. The major biosynthesis route occurs through the conversion of UDP-glucose (UDP-Glc). This conversion involves two enzymatic steps: the oxidation of UDP-Glc to UDP-glucuronate (UDP-GlcA) by a UDP-Glc dehydrogenase and the subsequent decarboxylation to UDP-Xyl by a UDP-GlcA decarboxylase. Regulation of these enzymes is important in understanding the partitioning of carbon into hemicellulose away from starch, sucrose and cellulose, which are irreversible processes. Biochemical evidence suggests that the timing of expression of UDP-Glc dehydrogenase and to some extent that of UDP-GlcA decarboxylase may control the flux of carbon into hemicellulose in vascular differentiating tissues. Key Notes on the Enzymes: In plants, two different types of UDP-Glc dehydrogenases have been identified so far: the first type, exemplified by the UDP-Glc dehydrogenase isolated from soybean nodules [PMID 8938413], has a unique catalytic activity towards UDP-Glc (EC 1.1.1.22); the second type exemplified by the mammalian-like tobacco dehydrogenase [PMID 15821883] has dual dehydrogenase activities towards UDP-Glc (EC 1.1.1.22) and ethanol (EC 1.1.1.1). Similarly, biochemical analysis of UDP-glucuronate decarboxylases suggests that this enzyme may come in different forms [PMID 15821883].
